L-proline biosynthesis in Eubacterium ramulus ATCC 29099

Class: Amino-acid biosynthesis. Proteins placed by automatic annotation (unreviewed entries).

Sub-pathway: L-glutamate 5-semialdehyde from L-glutamate
Step 1 of 2: glutamate 5-kinase (EC 2.7.2.11). Genes: proB (HMPREF0373_00360, U2RCJ4)
  L-glutamate + ATP = L-glutamyl 5-phosphate + ADP [RHEA:14877]
Step 2 of 2: glutamate-5-semialdehyde dehydrogenase (EC 1.2.1.41). Genes: proA (HMPREF0373_03041, U2NUX7)
  L-glutamate 5-semialdehyde + phosphate + NADP(+) = L-glutamyl 5-phosphate + NADPH + H(+) [RHEA:19541]

Sub-pathway: L-proline from L-glutamate 5-semialdehyde
Step 1 of 1: pyrroline-5-carboxylate reductase (EC 1.5.1.2). Genes: proC (HMPREF0373_02889, U2NWD1)
  L-proline + NADP(+) = (S)-1-pyrroline-5-carboxylate + NADPH + 2 H(+) [RHEA:14109]
  L-proline + NAD(+) = (S)-1-pyrroline-5-carboxylate + NADH + 2 H(+) [RHEA:14105]
